# Fructose and mannose metabolism - Gemella morbillorum
KEGG pathway gmo00051
Organism: Gemella morbillorum (Prokaryotes > Bacteria > Bacilli > Gemella)
Genes are placed on KEGG's reference pathway by orthology. The organism may not use every step.
Class: Metabolism > Carbohydrate metabolism

## Reactions
* D-Fructose 6-phosphate <=> D-Mannose 6-phosphate. D-Mannose 6-phosphate <=> D-Fructose 6-phosphate (R00772, EC 5.3.1.8). Catalysed by mannose-6-phosphate isomerase: gmuF (NCTC11323_01671).
* D-Fructose => D-Fructose 6-phosphate. ATP + D-Fructose <=> ADP + D-Fructose 6-phosphate (R00760, EC 2.7.1.4). Catalysed by fructokinase: ydjH (NCTC11323_00336).
* D-Fructose 6-phosphate => D-Fructose 1,6-bisphosphate. ATP + D-Fructose 6-phosphate <=> ADP + D-Fructose 1,6-bisphosphate (R00756, EC 2.7.1.11). Catalysed by 6-phosphofructokinase 1: pfkA (NCTC11323_01617).
* D-Fructose 1,6-bisphosphate => D-Fructose 6-phosphate. D-Fructose 1,6-bisphosphate + H2O <=> D-Fructose 6-phosphate + Orthophosphate (R00762, EC 3.1.3.11). Catalysed by fructose-1,6-bisphosphatase III: fbp (NCTC11323_00562).
* D-Fructose 1,6-bisphosphate <=> D-Glyceraldehyde 3-phosphate. D-Fructose 1,6-bisphosphate <=> Glycerone phosphate + D-Glyceraldehyde 3-phosphate (R01068, EC 4.1.2.13). Catalysed by fructose-bisphosphate aldolase, class II: fba (NCTC11323_00946).
* D-Glyceraldehyde 3-phosphate <=> Glycerone phosphate (R01015, EC 5.3.1.1). Catalysed by triosephosphate isomerase (TIM): tpiA (NCTC11323_01471).
* D-Fructose 1-phosphate <=> Glycerone phosphate + D-Glyceraldehyde (R02568, EC 4.1.2.13). Catalysed by fructose-bisphosphate aldolase, class II: fba.
* D-Fructose 1-phosphate => D-Fructose 1,6-bisphosphate. ATP + D-Fructose 1-phosphate <=> ADP + D-Fructose 1,6-bisphosphate (R13203, EC 2.7.1.56). Catalysed by 1-phosphofructokinase: lacC (NCTC11323_00028).
* D-Fructose => D-Fructose 1-phosphate. Protein N(pi)-phospho-L-histidine + D-Fructose <=> Protein histidine + D-Fructose 1-phosphate (R03232, EC 2.7.1.202). Catalysed by fructose PTS system EIIBC or EIIC component: fruA (NCTC11323_00029).
* D-Mannose => D-Mannose 6-phosphate. Protein N(pi)-phospho-L-histidine + D-Mannose <=> Protein histidine + D-Mannose 6-phosphate (R02630, EC 2.7.1.191). Catalysed by mannose PTS system EIIAB component: manX (NCTC11323_01432); mannose PTS system EIIC component: manY (NCTC11323_01431); mannose PTS system EIID component: manZ (NCTC11323_01430).
* D-Sorbitol => Sorbitol 6-phosphate. Protein N(pi)-phospho-L-histidine + D-Sorbitol <=> Protein histidine + Sorbitol 6-phosphate (R05820, EC 2.7.1.198). Catalysed by glucitol/sorbitol PTS system EIIA component: NCTC11323_01510; glucitol/sorbitol PTS system EIIB component: srlE (NCTC11323_01511); glucitol/sorbitol PTS system EIIC component: srlA (NCTC11323_01512).
* Sorbitol 6-phosphate <=> D-Fructose 6-phosphate. Sorbitol 6-phosphate + NAD+ <=> D-Fructose 6-phosphate + NADH + H+ (R07133, EC 1.1.1.140). Catalysed by sorbitol-6-phosphate 2-dehydrogenase: polS (NCTC11323_01509).
* D-Mannitol 1-phosphate <=> D-Fructose 6-phosphate. D-Mannitol 1-phosphate + NAD+ <=> D-Fructose 6-phosphate + NADH + H+ (R00758, EC 1.1.1.17). Catalysed by mannitol-1-phosphate 5-dehydrogenase: mtlD (NCTC11323_01406).
* Mannitol => D-Mannitol 1-phosphate. Protein N(pi)-phospho-L-histidine + Mannitol <=> Protein histidine + D-Mannitol 1-phosphate (R02704, EC 2.7.1.197). Catalysed by mannitol PTS system EIIA component: mtlF (NCTC11323_01407); mannitol PTS system EIICBA or EIICB component: mtlA (NCTC11323_01409).
